Cellular respiration > oxidative phosphorylation > cytochrome c
Sequoiadendron giganteum, MapMan bin assignment (PLAZA 5.0)

Identifier: 2.4.4
Parent bin: Cellular respiration > oxidative phosphorylation
Child terms with annotated genes: Cellular respiration > oxidative phosphorylation > cytochrome c > cytochrome c protein (2); Cellular respiration > oxidative phosphorylation > cytochrome c > CCM cytochrome c maturation system (system I) (6)

Cellular respiration > oxidative phosphorylation > cytochrome c > cytochrome c protein (2):
SEGI_19862 SEGI_32362

Cellular respiration > oxidative phosphorylation > cytochrome c > CCM cytochrome c maturation system (system I) (6):
SEGI_06792, SEGI_12993, SEGI_15801, SEGI_30299, SEGI_33800, SEGI_40479
